Organism: Kribbella flavida DSM 17836. Proteins placed by automatic annotation (unreviewed entries).

Member: pyridoxal 5'-phosphate synthase (glutamine hydrolyzing) (EC 4.3.3.6). Genes: pdxS (Kfla_4427, D2PWI9)
  aldehydo-D-ribose 5-phosphate + D-glyceraldehyde 3-phosphate + L-glutamine = pyridoxal 5'-phosphate + L-glutamate + phosphate + 3 H2O + H(+) [RHEA:31507]
Member: pyridoxal 5'-phosphate synthase (glutamine hydrolyzing) (EC 4.3.3.6); glutaminase (EC 3.5.1.2). Genes: pdxT (Kfla_4409, D2PWH3)
  aldehydo-D-ribose 5-phosphate + D-glyceraldehyde 3-phosphate + L-glutamine = pyridoxal 5'-phosphate + L-glutamate + phosphate + 3 H2O + H(+) [RHEA:31507]
  L-glutamine + H2O = L-glutamate + NH4(+) [RHEA:15889]

Pathway: pyridoxal 5'-phosphate biosynthesis (cofactor biosynthesis) in Kribbella flavida DSM 17836.
